Pathway: Steroid hormone biosynthesis - Propithecus coquereli (Coquerel's sifaka)
KEGG pathway pcoq00140
Organism: Propithecus coquereli (Coquerel's sifaka) (Eukaryotes > Animals > Mammals > Primates)
Projected from a reference pathway through KEGG orthologs, so not all of it need apply to this organism.
Class: Metabolism > Lipid metabolism

Steroid hormones derived from cholesterol are a class of biologically active compounds in vertebrates. The cholesterol side-chain cleavage enzyme CYP11A1 catalyzes conversion of cholesterol, a C27 compound, to the first C21 steroid, pregnenolone, which is converted by a bifunctional enzyme complex to the gestagen hormone, progesterone. Pregnenolone and progesterone are the starting materials for the three groups of steroids: C21 steroids of glucocorticoids and mineralocorticoids, C19 steroids of androgens, and C18 steroids of estrogens. (i) Progesterone is converted by hydroxylations at carbons 21 and 11 to corticosterone, which is further modified by hydroxylation and oxydoreduction at carbon 18 to yield aldosterone, a mineralcorticoid. Cortisol, the main glucocorticoid, is formed from 17alpha-hydroxyprogesterone with 11-deoxycortisol as an intermediate. (ii) Male hormone testosterone is formed from pregnenolone by two pathways, delta5 pathway via dehydroepiandrosterone and delta4 pathway via androstenedione. The enzyme CYP17A1 is responsible for the 17,20 lyase and 17alpha-hydroxylase activities in respective pathways. (iii) Female hormones estrone and estradiol are formed from testosterone and 4-androstene-3,17-dione by oxidative removal of the C19 methyl group and subsequent aromatization of ring A. In addition to these three groups, recent studies show that there is another group, termed neurosteroids, synthesized in the brain rather than the peripheral endocrine gland.

C19-Steroid hormone biosynthesis (androgen backdoor pathway), pregnenolone => androsterone => dihydrotestosterone (module M00977, complete in this genome):
(1) Pregnenolone => 17alpha-Hydroxypregnenolone. Pregnenolone + [Reduced NADPH---hemoprotein reductase] + Oxygen <=> 17alpha-Hydroxypregnenolone + [Oxidized NADPH---hemoprotein reductase] + H2O (R03783, EC 1.14.14.19). Catalysed by steroid 17alpha-monooxygenase / 17alpha-hydroxyprogesterone deacetylase: CYP17A1 (105824322).
(2) 17alpha-Hydroxypregnenolone <=> 17alpha-Hydroxyprogesterone. 17alpha-Hydroxypregnenolone + NAD+ <=> 17alpha-Hydroxyprogesterone + NADH + H+ (R03327, EC 1.1.1.145, 5.3.3.1). Catalysed by 3beta-hydroxy-Delta5-steroid dehydrogenase / steroid Delta-isomerase: HSD3B2 (105809629).
(3) 17alpha-Hydroxyprogesterone => 5alpha-Pregnan-17alpha-ol-3,20-dione. 5alpha-Pregnan-17alpha-ol-3,20-dione + NADP+ <=> 17alpha-Hydroxyprogesterone + NADPH + H+ (R13215, EC 1.3.1.22). Catalysed by 3-oxo-5-alpha-steroid 4-dehydrogenase 1: SRD5A1 (105816436).
(4) 5alpha-Pregnan-17alpha-ol-3,20-dione => 5alpha-Pregnane-3alpha,17alpha-diol-20-one. 5alpha-Pregnan-17alpha-ol-3,20-dione + NADH + H+ <=> 5alpha-Pregnane-3alpha,17alpha-diol-20-one + NAD+ (R13216, EC 1.1.1.239). Catalysed by 17beta-estradiol 17-dehydrogenase / all-trans-retinol dehydrogenase (NAD+) / 3alpha(17beta)-hydroxysteroid dehydrogenase (NAD+): 105816028.
(5) 5alpha-Pregnane-3alpha,17alpha-diol-20-one => Androsterone. 5alpha-Pregnane-3alpha,17alpha-diol-20-one + [Reduced NADPH---hemoprotein reductase] + Oxygen <=> Androsterone + Acetate + [Oxidized NADPH---hemoprotein reductase] + H2O (R13218, EC 1.14.14.32). Catalysed by steroid 17alpha-monooxygenase / 17alpha-hydroxyprogesterone deacetylase: CYP17A1.
(6) Androsterone => Androstan-3alpha,17beta-diol. Androstan-3alpha,17beta-diol + NAD+ <=> Androsterone + NADH + H+ (R13039, EC 1.1.1.51, 1.1.1.-). Catalysed by aldo-keto reductase family 1 member C3: 105826891, 105826910, 105826913; hydroxysteroid 17beta dehydrogenase 11: HSD17B11 (105812698). Alternatively: Androsterone + NADPH + H+ <=> Androstan-3alpha,17beta-diol + NADP+ (R13219, EC 1.1.1.51, 1.1.1.64). Catalysed by aldo-keto reductase family 1 member C3: 105826891, 105826910, 105826913; testosterone 17beta-dehydrogenase (NADP+): HSD17B3 (105806813).
(7) Androstan-3alpha,17beta-diol <=> Dihydrotestosterone. Androstan-3alpha,17beta-diol + NAD+ <=> Dihydrotestosterone + NADH + H+ (R04330, EC 1.1.1.239). Catalysed by 17beta-estradiol 17-dehydrogenase / all-trans-retinol dehydrogenase (NAD+) / 3alpha(17beta)-hydroxysteroid dehydrogenase (NAD+): 105816028.

Steroid hormone biosynthesis, cholesterol => pregnenolone => progesterone (module M00107, complete in this genome):
(1) Cholesterol => 20alpha-Hydroxycholesterol. Cholesterol + Oxygen + 2 H+ + 2 Reduced adrenal ferredoxin <=> 20alpha-Hydroxycholesterol + H2O + 2 Oxidized adrenal ferredoxin (R01454, EC 1.14.15.6). Catalysed by cholesterol monooxygenase (side-chain-cleaving): CYP11A1 (105807291).
(2) 20alpha-Hydroxycholesterol => 20alpha,22beta-Dihydroxycholesterol. 20alpha-Hydroxycholesterol + Oxygen + 2 Reduced adrenal ferredoxin + 2 H+ <=> 20alpha,22beta-Dihydroxycholesterol + H2O + 2 Oxidized adrenal ferredoxin (R04854, EC 1.14.15.6). Catalysed by cholesterol monooxygenase (side-chain-cleaving): CYP11A1.
(3) From the substrate of step 1: Cholesterol => 22(R)-Hydroxycholesterol. Cholesterol + Oxygen + 2 Reduced adrenal ferredoxin + 2 H+ <=> 22(R)-Hydroxycholesterol + H2O + 2 Oxidized adrenal ferredoxin (R02723, EC 1.14.15.6). Catalysed by cholesterol monooxygenase (side-chain-cleaving): CYP11A1.
(4) 22(R)-Hydroxycholesterol => 20alpha,22beta-Dihydroxycholesterol. 22(R)-Hydroxycholesterol + Oxygen + 2 Reduced adrenal ferredoxin + 2 H+ <=> 20alpha,22beta-Dihydroxycholesterol + H2O + 2 Oxidized adrenal ferredoxin (R04855, EC 1.14.15.6). Catalysed by cholesterol monooxygenase (side-chain-cleaving): CYP11A1.
(5) 20alpha,22beta-Dihydroxycholesterol => Pregnenolone. 20alpha,22beta-Dihydroxycholesterol + Oxygen + 2 Reduced adrenal ferredoxin + 2 H+ <=> 4-Methylpentanal + Pregnenolone + 2 H2O + 2 Oxidized adrenal ferredoxin (R03933, EC 1.14.15.6). Catalysed by cholesterol monooxygenase (side-chain-cleaving): CYP11A1.
(6) Pregnenolone <=> Progesterone. Pregnenolone + NAD+ <=> Progesterone + NADH + H+ (R02216, EC 1.1.1.145, 5.3.3.1). Catalysed by 3beta-hydroxy-Delta5-steroid dehydrogenase / steroid Delta-isomerase: HSD3B2.

C19/C18-Steroid hormone biosynthesis, pregnenolone => androstenedione => estrone (module M00110, complete in this genome):
(1) Pregnenolone => 17alpha-Hydroxypregnenolone. Reaction R03783 (CYP17A1), as in step 1 of module M00977.
(2) 17alpha-Hydroxypregnenolone => Dehydroepiandrosterone. 17alpha-Hydroxypregnenolone + [Reduced NADPH---hemoprotein reductase] + Oxygen <=> Dehydroepiandrosterone + Acetate + [Oxidized NADPH---hemoprotein reductase] + H2O (R08517, EC 1.14.14.32). Catalysed by steroid 17alpha-monooxygenase / 17alpha-hydroxyprogesterone deacetylase: CYP17A1.
(3) Dehydroepiandrosterone => Androstenedione. Dehydroepiandrosterone + NAD+ <=> Androstenedione + NADH + H+ (R01837, EC 1.1.1.145, 5.3.3.1). Catalysed by 3beta-hydroxy-Delta5-steroid dehydrogenase / steroid Delta-isomerase: HSD3B2.
(4) Androstenedione => 19-Hydroxyandrost-4-ene-3,17-dione. Androstenedione + [Reduced NADPH---hemoprotein reductase] + Oxygen <=> 19-Hydroxyandrost-4-ene-3,17-dione + [Oxidized NADPH---hemoprotein reductase] + H2O (R01840, EC 1.14.14.14). Catalysed by aromatase: CYP19A1 (105821381).
(5) 19-Hydroxyandrost-4-ene-3,17-dione => 19-Oxoandrost-4-ene-3,17-dione. 19-Hydroxyandrost-4-ene-3,17-dione + [Reduced NADPH---hemoprotein reductase] + Oxygen <=> 19-Oxoandrost-4-ene-3,17-dione + [Oxidized NADPH---hemoprotein reductase] + 2 H2O (R04759, EC 1.14.14.14). Catalysed by aromatase: CYP19A1.
(6) 19-Oxoandrost-4-ene-3,17-dione => Estrone. 19-Oxoandrost-4-ene-3,17-dione + Oxygen + [Reduced NADPH---hemoprotein reductase] <=> Estrone + Formate + [Oxidized NADPH---hemoprotein reductase] + H2O (R02351, EC 1.14.14.14). Catalysed by aromatase: CYP19A1.

C19-Steroid hormone biosynthesis, pregnenolone => testosterone => dihydrotestosterone (module M00976, complete in this genome):
(1) Pregnenolone => 17alpha-Hydroxypregnenolone. Reaction R03783 (CYP17A1), as in step 1 of module M00977.
(2) 17alpha-Hydroxypregnenolone => Dehydroepiandrosterone. Reaction R08517 (CYP17A1), as in step 2 of module M00110.
(3) Dehydroepiandrosterone => Androstenedione. Reaction R01837 (HSD3B2), as in step 3 of module M00110.
(4) Androstenedione <=> Testosterone. Testosterone + NAD+ <=> Androstenedione + NADH + H+ (R01836, EC 1.1.1.239, 1.1.1.51). Catalysed by aldo-keto reductase family 1 member C3: 105826891, 105826910, 105826913; 17beta-estradiol 17-dehydrogenase / 3alpha(17beta)-hydroxysteroid dehydrogenase (NAD+): HSD17B2 (105813484); 17beta-estradiol 17-dehydrogenase / all-trans-retinol dehydrogenase (NAD+) / 3alpha(17beta)-hydroxysteroid dehydrogenase (NAD+): 105816028; 17beta-estradiol 17-dehydrogenase / 3alpha(17beta)-hydroxysteroid dehydrogenase (NAD+) / 3-oxoacyl-[acyl-carrier protein] reductase alpha subunit: HSD17B8 (105821671). Alternatively: Testosterone + NADP+ <=> Androstenedione + NADPH + H+ (R01838, EC 1.1.1.51, 1.1.1.64). Catalysed by aldo-keto reductase family 1 member C3: 105826891, 105826910, 105826913; testosterone 17beta-dehydrogenase (NADP+): HSD17B3.
(5) Testosterone => Dihydrotestosterone. Dihydrotestosterone + NADP+ <=> Testosterone + NADPH + H+ (R02497, EC 1.3.1.22). Catalysed by 3-oxo-5-alpha-steroid 4-dehydrogenase 1: SRD5A1; 3-oxo-5-alpha-steroid 4-dehydrogenase 2: SRD5A2 (105816878); 3-oxo-5-alpha-steroid 4-dehydrogenase 3 / polyprenol reductase: SRD5A3 (105807667).

C21-Steroid hormone biosynthesis, progesterone => corticosterone/aldosterone (module M00108, complete in this genome):
(1) Progesterone => 11-Deoxycorticosterone. Progesterone + [Reduced NADPH---hemoprotein reductase] + Oxygen <=> 11-Deoxycorticosterone + [Oxidized NADPH---hemoprotein reductase] + H2O (R02213, EC 1.14.14.16). Catalysed by steroid 21-monooxygenase: CYP21A2 (105817863).
(2) 11-Deoxycorticosterone => Corticosterone. 11-Deoxycorticosterone + 2 Reduced ferredoxin + Oxygen + 2 H+ <=> Corticosterone + 2 Oxidized ferredoxin + H2O (R03851, EC 1.14.15.4). Catalysed by steroid 11beta-monooxygenase / corticosterone 18-monooxygenase: 105813307, CYP11B1 (105813360).
(3) Corticosterone => 18-Hydroxycorticosterone. Corticosterone + 2 Reduced adrenal ferredoxin + Oxygen + 2 H+ <=> 18-Hydroxycorticosterone + 2 Oxidized adrenal ferredoxin + H2O (R03262, EC 1.14.15.4, 1.14.15.5). Catalysed by steroid 11beta-monooxygenase / corticosterone 18-monooxygenase: 105813307, CYP11B1.
(4) 18-Hydroxycorticosterone => Aldosterone. 18-Hydroxycorticosterone + Reduced adrenal ferredoxin + Oxygen <=> Aldosterone + Oxidized adrenal ferredoxin + 2 H2O (R03263, EC 1.14.15.4, 1.14.15.5). Catalysed by steroid 11beta-monooxygenase / corticosterone 18-monooxygenase: 105813307, CYP11B1.

C21-Steroid hormone biosynthesis, progesterone => cortisol/cortisone (module M00109, partly present):
(1) Progesterone => 17alpha-Hydroxyprogesterone. Progesterone + [Reduced NADPH---hemoprotein reductase] + Oxygen <=> 17alpha-Hydroxyprogesterone + [Oxidized NADPH---hemoprotein reductase] + H2O (R02211, EC 1.14.14.19). Catalysed by steroid 17alpha-monooxygenase / 17alpha-hydroxyprogesterone deacetylase: CYP17A1.
(2) 17alpha-Hydroxyprogesterone => 11-Deoxycortisol. 17alpha-Hydroxyprogesterone + [Reduced NADPH---hemoprotein reductase] + Oxygen <=> 11-Deoxycortisol + [Oxidized NADPH---hemoprotein reductase] + H2O (R03326, EC 1.14.14.16). Catalysed by steroid 21-monooxygenase: CYP21A2.
(3) 11-Deoxycortisol => Cortisol. 11-Deoxycortisol + 2 Reduced ferredoxin + Oxygen + 2 H+ <=> Cortisol + 2 Oxidized ferredoxin + H2O (R02843, EC 1.14.15.4). Catalysed by steroid 11beta-monooxygenase / corticosterone 18-monooxygenase: 105813307, CYP11B1.
(4) Cortisol => Cortisone. Cortisol + NAD+ <=> Cortisone + NADH + H+ (R02834, EC 1.1.1.-). Catalysed by corticosteroid 11-beta-dehydrogenase isozyme 2: HSD11B2 (105823311). Alternatively: Cortisol + NADP+ <=> Cortisone + NADPH + H+ (R02836, EC 1.1.1.146). Catalysed by corticosteroid 11-beta-dehydrogenase isozyme 1: HSD11B1 (105805441), HSD11B1L (105811921).

Further reactions:
- Pregnenolone => 21-Hydroxypregnenolone. Pregnenolone + [Reduced NADPH---hemoprotein reductase] + Oxygen <=> 21-Hydroxypregnenolone + [Oxidized NADPH---hemoprotein reductase] + H2O (R03784, EC 1.14.14.16). Catalysed by steroid 21-monooxygenase: CYP21A2.
- 21-Hydroxypregnenolone => 11-Deoxycorticosterone. 21-Hydroxypregnenolone + NAD+ <=> 11-Deoxycorticosterone + NADH + H+ (R04163, EC 1.1.1.145, 5.3.3.1). Catalysed by 3beta-hydroxy-Delta5-steroid dehydrogenase / steroid Delta-isomerase: HSD3B2.
- 11-Deoxycorticosterone => 5alpha-Dihydrodeoxycorticosterone. 11-Deoxycorticosterone + NADPH + H+ <=> 5alpha-Dihydrodeoxycorticosterone + NADP+ (R08954, EC 1.3.1.22). Catalysed by 3-oxo-5-alpha-steroid 4-dehydrogenase 1: SRD5A1; 3-oxo-5-alpha-steroid 4-dehydrogenase 2: SRD5A2; 3-oxo-5-alpha-steroid 4-dehydrogenase 3 / polyprenol reductase: SRD5A3.
- 5alpha-Dihydrodeoxycorticosterone => Allotetrahydrodeoxycorticosterone. 5alpha-Dihydrodeoxycorticosterone + NADPH + H+ <=> Allotetrahydrodeoxycorticosterone + NADP+ (R08955, EC 1.1.1.213). Catalysed by aldo-keto reductase family 1 member C3: 105826891, 105826910, 105826913.
- Pregnenolone => 3beta-Hydroxypregn-5-en-20-one sulfate. Pregnenolone + Sulfate <=> 3beta-Hydroxypregn-5-en-20-one sulfate + H2O (R08942, EC 3.1.6.2). Catalysed by steryl-sulfatase: STS (105820366).
- Pregnenolone => 7alpha-Hydroxypregnenolone. Pregnenolone + NADPH + H+ + Oxygen <=> 7alpha-Hydroxypregnenolone + NADP+ + H2O (R08943, EC 1.14.14.29). Catalysed by 25/26-hydroxycholesterol 7alpha-hydroxylase: CYP7B1 (105813267).
- Pregnenolone => 3beta-Hydroxypregn-5-en-20-one sulfate. Pregnenolone + 3'-Phosphoadenylyl sulfate <=> 3beta-Hydroxypregn-5-en-20-one sulfate + Adenosine 3',5'-bisphosphate (R08978, EC 2.8.2.2). Catalysed by alcohol sulfotransferase: SULT2B1 (105809281).
- 17alpha-Hydroxypregnenolone => 17alpha,21-Dihydroxypregnenolone. 17alpha-Hydroxypregnenolone + [Reduced NADPH---hemoprotein reductase] + Oxygen <=> 17alpha,21-Dihydroxypregnenolone + [Oxidized NADPH---hemoprotein reductase] + H2O (R04675, EC 1.14.14.16). Catalysed by steroid 21-monooxygenase: CYP21A2.
- 17alpha,21-Dihydroxypregnenolone => 11-Deoxycortisol. 11-Deoxycortisol + H+ + NADH <=> 17alpha,21-Dihydroxypregnenolone + NAD+ (R04849, EC 1.1.1.145, 5.3.3.1). Catalysed by 3beta-hydroxy-Delta5-steroid dehydrogenase / steroid Delta-isomerase: HSD3B2.
- 17alpha,21-Dihydroxypregnenolone => 11beta,17alpha,21-Trihydroxypregnenolone. 17alpha,21-Dihydroxypregnenolone + 2 Reduced ferredoxin + Oxygen + 2 H+ <=> 11beta,17alpha,21-Trihydroxypregnenolone + 2 Oxidized ferredoxin + H2O (R04850, EC 1.14.15.4). Catalysed by steroid 11beta-monooxygenase / corticosterone 18-monooxygenase: 105813307, CYP11B1.
- 11beta,17alpha,21-Trihydroxypregnenolone => Cortisol. Cortisol + H+ + NADH <=> 11beta,17alpha,21-Trihydroxypregnenolone + NAD+ (R02840, EC 1.1.1.145, 5.3.3.1). Catalysed by 3beta-hydroxy-Delta5-steroid dehydrogenase / steroid Delta-isomerase: HSD3B2.
- Cortisol => Dihydrocortisol. Dihydrocortisol + NADP+ <=> Cortisol + NADPH + H+ (R02841, EC 1.3.1.3). Catalysed by 3-oxo-5-beta-steroid 4-dehydrogenase: AKR1D1 (105809000).
- 11beta-Hydroxyandrost-4-ene-3,17-dione => Adrenosterone. 11beta-Hydroxyandrost-4-ene-3,17-dione + NADP+ <=> Adrenosterone + NADPH + H+ (R04758, EC 1.1.1.146). Catalysed by corticosteroid 11-beta-dehydrogenase isozyme 1: HSD11B1, HSD11B1L.
- 11beta-Hydroxyandrost-4-ene-3,17-dione => 11beta,17beta-Dihydroxy-4-androsten-3-one. 11beta,17beta-Dihydroxy-4-androsten-3-one + NAD+ <=> 11beta-Hydroxyandrost-4-ene-3,17-dione + NADH + H+ (R08945, EC 1.1.1.62). Catalysed by 17beta-estradiol 17-dehydrogenase: HSD17B1 (105820237); 17beta-estradiol 17-dehydrogenase / very-long-chain 3-oxoacyl-CoA reductase: HSD17B12 (105819143); 17beta-estradiol 17-dehydrogenase / 3alpha(17beta)-hydroxysteroid dehydrogenase (NAD+): HSD17B2; 17beta-estradiol 17-dehydrogenase / all-trans-retinol dehydrogenase (NAD+) / 3alpha(17beta)-hydroxysteroid dehydrogenase (NAD+): 105816028; 17beta-estradiol 17-dehydrogenase / 3alpha(17beta)-hydroxysteroid dehydrogenase (NAD+) / 3-oxoacyl-[acyl-carrier protein] reductase alpha subunit: HSD17B8; 17beta-estradiol 17-dehydrogenase / 3beta-hydroxysteroid 3-dehydrogenase: HSD17B7 (105806403).
- 11beta-Hydroxyandrost-4-ene-3,17-dione => 11beta,17beta-Dihydroxy-4-androsten-3-one. 11beta,17beta-Dihydroxy-4-androsten-3-one + NADP+ <=> 11beta-Hydroxyandrost-4-ene-3,17-dione + NADPH + H+ (R08980, EC 1.1.1.62). Catalysed by 17beta-estradiol 17-dehydrogenase: HSD17B1; 17beta-estradiol 17-dehydrogenase / very-long-chain 3-oxoacyl-CoA reductase: HSD17B12; 17beta-estradiol 17-dehydrogenase / 3alpha(17beta)-hydroxysteroid dehydrogenase (NAD+): HSD17B2; 17beta-estradiol 17-dehydrogenase / all-trans-retinol dehydrogenase (NAD+) / 3alpha(17beta)-hydroxysteroid dehydrogenase (NAD+): 105816028; 17beta-estradiol 17-dehydrogenase / 3alpha(17beta)-hydroxysteroid dehydrogenase (NAD+) / 3-oxoacyl-[acyl-carrier protein] reductase alpha subunit: HSD17B8; 17beta-estradiol 17-dehydrogenase / 3beta-hydroxysteroid 3-dehydrogenase: HSD17B7.
- 17alpha-Hydroxyprogesterone => 21-Deoxycortisol. 17alpha-Hydroxyprogesterone + 2 Reduced ferredoxin + Oxygen + 2 H+ <=> 21-Deoxycortisol + 2 Oxidized ferredoxin + H2O (R03329, EC 1.14.15.4). Catalysed by steroid 11beta-monooxygenase / corticosterone 18-monooxygenase: 105813307, CYP11B1.
- 21-Deoxycortisol => Cortisol. 21-Deoxycortisol + [Reduced NADPH---hemoprotein reductase] + Oxygen <=> Cortisol + [Oxidized NADPH---hemoprotein reductase] + H2O (R02838, EC 1.14.14.16). Catalysed by steroid 21-monooxygenase: CYP21A2.
- 21-Deoxycortisol => 11beta-Hydroxyandrost-4-ene-3,17-dione. 21-Deoxycortisol + [Reduced NADPH---hemoprotein reductase] + Oxygen <=> 11beta-Hydroxyandrost-4-ene-3,17-dione + Acetate + [Oxidized NADPH---hemoprotein reductase] + H2O (R13460, EC 1.14.14.32). Catalysed by steroid 17alpha-monooxygenase / 17alpha-hydroxyprogesterone deacetylase: CYP17A1.
- 17alpha-Hydroxyprogesterone => Androstenedione. 17alpha-Hydroxyprogesterone + [Reduced NADPH---hemoprotein reductase] + Oxygen <=> Androstenedione + Acetate + [Oxidized NADPH---hemoprotein reductase] + H2O (R08518, EC 1.14.14.32). Catalysed by steroid 17alpha-monooxygenase / 17alpha-hydroxyprogesterone deacetylase: CYP17A1.
- Androstenedione => 5beta-Androstane-3,17-dione. 5beta-Androstane-3,17-dione + NADP+ <=> H+ + NADPH + Androstenedione (R01835, EC 1.3.1.3). Catalysed by 3-oxo-5-beta-steroid 4-dehydrogenase: AKR1D1.
- Etiocholanolone => Etiocholan-3alpha-ol-17-one 3-glucuronide. Etiocholanolone + UDP-glucuronate <=> Etiocholan-3alpha-ol-17-one 3-glucuronide + UDP (R04352, EC 2.4.1.17). Catalysed by glucuronosyltransferase: 105809070, 105811595, 105813987, 105819285, 105819289, 105819290, 105819296, 105819298, 105819299, 105819301, 105822366, 105822636, UGT2A1 (105822788).
- Androstenedione => 11beta-Hydroxyandrost-4-ene-3,17-dione. 2 Reduced adrenal ferredoxin + Androstenedione + Oxygen + 2 H+ <=> 11beta-Hydroxyandrost-4-ene-3,17-dione + 2 Oxidized adrenal ferredoxin + H2O (R02725, EC 1.14.15.4). Catalysed by steroid 11beta-monooxygenase / corticosterone 18-monooxygenase: 105813307, CYP11B1.
- Androstenedione => 5alpha-Androstane-3,17-dione. 5alpha-Androstane-3,17-dione + NADP+ <=> Androstenedione + NADPH + H+ (R10242, EC 1.3.1.22). Catalysed by 3-oxo-5-alpha-steroid 4-dehydrogenase 1: SRD5A1; 3-oxo-5-alpha-steroid 4-dehydrogenase 2: SRD5A2; 3-oxo-5-alpha-steroid 4-dehydrogenase 3 / polyprenol reductase: SRD5A3.
- 5alpha-Androstane-3,17-dione => Androsterone. Androsterone + NAD+ <=> 5alpha-Androstane-3,17-dione + NADH + H+ (R02476, EC 1.1.1.239). Catalysed by 17beta-estradiol 17-dehydrogenase / all-trans-retinol dehydrogenase (NAD+) / 3alpha(17beta)-hydroxysteroid dehydrogenase (NAD+): 105816028.
- Androsterone => Androsterone glucuronide. Androsterone + UDP-glucuronate <=> Androsterone glucuronide + UDP (R02478, EC 2.4.1.17). Catalysed by glucuronosyltransferase: 105809070, 105811595, 105813987, 105819285, 105819289, 105819290, 105819296, 105819298, 105819299, 105819301, 105822366, 105822636, UGT2A1.
- 5alpha-Androstane-3,17-dione => Dihydrotestosterone. 5alpha-Androstane-3,17-dione + NADPH + H+ <=> Dihydrotestosterone + NADP+ (R13220, EC 1.1.1.51, 1.1.1.64). Catalysed by aldo-keto reductase family 1 member C3: 105826891, 105826910, 105826913; testosterone 17beta-dehydrogenase (NADP+): HSD17B3.
- 5alpha-Androstane-3,17-dione => Dihydrotestosterone. 5alpha-Androstane-3,17-dione + NADH + H+ <=> Dihydrotestosterone + NAD+ (R13221, EC 1.1.1.51). Catalysed by aldo-keto reductase family 1 member C3: 105826891, 105826910, 105826913.
- Cholesterol => Cholesterol sulfate. Cholesterol + Sulfate <=> Cholesterol sulfate + H2O (R08941, EC 3.1.6.2). Catalysed by steryl-sulfatase: STS.
- Cholesterol => Cholesterol sulfate. Cholesterol + 3'-Phosphoadenylyl sulfate <=> Cholesterol sulfate + Adenosine 3',5'-bisphosphate (R08977, EC 2.8.2.2). Catalysed by alcohol sulfotransferase: SULT2B1.
- 20alpha-Hydroxycholesterol => 17alpha,20alpha-Dihydroxycholesterol. 20alpha-Hydroxycholesterol + [Reduced NADPH---hemoprotein reductase] + Oxygen <=> 17alpha,20alpha-Dihydroxycholesterol + [Oxidized NADPH---hemoprotein reductase] + H2O (R04853, EC 1.14.14.19). Catalysed by steroid 17alpha-monooxygenase / 17alpha-hydroxyprogesterone deacetylase: CYP17A1.
- 17alpha,20alpha-Dihydroxycholesterol => 4-Methylpentanal + 17alpha-Hydroxypregnenolone. 17alpha,20alpha-Dihydroxycholesterol + 2 Oxygen + 4 H+ + 4 Reduced adrenal ferredoxin <=> 17alpha-Hydroxypregnenolone + 4-Methylpentanal + 3 H2O + 4 Oxidized adrenal ferredoxin (R04676, EC 1.14.15.6). Catalysed by cholesterol monooxygenase (side-chain-cleaving): CYP11A1.
- Progesterone => 5alpha-Pregnane-3,20-dione. 5alpha-Pregnane-3,20-dione + NADP+ <=> Progesterone + NADPH + H+ (R02208, EC 1.3.1.22). Catalysed by 3-oxo-5-alpha-steroid 4-dehydrogenase 1: SRD5A1; 3-oxo-5-alpha-steroid 4-dehydrogenase 2: SRD5A2; 3-oxo-5-alpha-steroid 4-dehydrogenase 3 / polyprenol reductase: SRD5A3.
- 5alpha-Pregnane-3,20-dione => Allopregnanolone. 5alpha-Pregnane-3,20-dione + NADPH + H+ <=> Allopregnanolone + NADP+ (R08957, EC 1.1.1.213). Catalysed by aldo-keto reductase family 1 member C3: 105826891, 105826910, 105826913.
- Allopregnanolone => 5alpha-Pregnane-3alpha,17alpha-diol-20-one. Allopregnanolone + [Reduced NADPH---hemoprotein reductase] + Oxygen <=> 5alpha-Pregnane-3alpha,17alpha-diol-20-one + [Oxidized NADPH---hemoprotein reductase] + H2O (R13213, EC 1.14.14.19). Catalysed by steroid 17alpha-monooxygenase / 17alpha-hydroxyprogesterone deacetylase: CYP17A1.
- 5alpha-Pregnan-20alpha-ol-3-one => 5alpha-Pregnane-3alpha,20alpha-diol. 5alpha-Pregnan-20alpha-ol-3-one + NADPH + H+ <=> 5alpha-Pregnane-3alpha,20alpha-diol + NADP+ (R08960, EC 1.1.1.213). Catalysed by aldo-keto reductase family 1 member C3: 105826891, 105826910, 105826913.
- 5alpha-Pregnane-3,20-dione => 5alpha-Pregnan-17alpha-ol-3,20-dione. 5alpha-Pregnane-3,20-dione + [Reduced NADPH---hemoprotein reductase] + Oxygen <=> 5alpha-Pregnan-17alpha-ol-3,20-dione + [Oxidized NADPH---hemoprotein reductase] + H2O (R13212, EC 1.14.14.19). Catalysed by steroid 17alpha-monooxygenase / 17alpha-hydroxyprogesterone deacetylase: CYP17A1.
- Progesterone <=> 5beta-Pregnane-3,20-dione. 5beta-Pregnane-3,20-dione + Acceptor <=> Progesterone + Reduced acceptor (R02215, EC 1.3.99.6). Catalysed by 3-oxo-5-beta-steroid 4-dehydrogenase: AKR1D1.
- Progesterone => 11beta-Hydroxyprogesterone. Progesterone + 2 Reduced ferredoxin + Oxygen + 2 H+ <=> 11beta-Hydroxyprogesterone + 2 Oxidized ferredoxin + H2O (R02218, EC 1.14.15.4). Catalysed by steroid 11beta-monooxygenase / corticosterone 18-monooxygenase: 105813307, CYP11B1.
- 11beta-Hydroxyprogesterone => Corticosterone. 11beta-Hydroxyprogesterone + [Reduced NADPH---hemoprotein reductase] + Oxygen <=> Corticosterone + [Oxidized NADPH---hemoprotein reductase] + H2O (R03849, EC 1.14.14.16). Catalysed by steroid 21-monooxygenase: CYP21A2.
- Corticosterone => 11-Dehydrocorticosterone. Corticosterone + NAD+ <=> 11-Dehydrocorticosterone + NADH + H+ (R03847, EC 1.1.1.-). Catalysed by corticosteroid 11-beta-dehydrogenase isozyme 2: HSD11B2.
- Corticosterone => 11-Dehydrocorticosterone. Corticosterone + NADP+ <=> 11-Dehydrocorticosterone + NADPH + H+ (R03848, EC 1.1.1.146). Catalysed by corticosteroid 11-beta-dehydrogenase isozyme 1: HSD11B1, HSD11B1L.
- 11beta-Hydroxyprogesterone => 21-Deoxycortisol. 21-Deoxycortisol + [Oxidized NADPH---hemoprotein reductase] + H2O <=> 11beta-Hydroxyprogesterone + [Reduced NADPH---hemoprotein reductase] + Oxygen (R04852, EC 1.14.14.19). Catalysed by steroid 17alpha-monooxygenase / 17alpha-hydroxyprogesterone deacetylase: CYP17A1.
- Progesterone => 5beta-Pregnane-3,20-dione. Progesterone + NADPH + H+ <=> 5beta-Pregnane-3,20-dione + NADP+ (R02219, EC 1.3.1.3). Catalysed by 3-oxo-5-beta-steroid 4-dehydrogenase: AKR1D1.
- Dehydroepiandrosterone => Dehydroepiandrosterone sulfate. 3'-Phosphoadenylyl sulfate + Dehydroepiandrosterone <=> Adenosine 3',5'-bisphosphate + Dehydroepiandrosterone sulfate (R03405, EC 2.8.2.2). Catalysed by alcohol sulfotransferase: SULT2B1.
- Dehydroepiandrosterone sulfate => Dehydroepiandrosterone. Dehydroepiandrosterone sulfate + H2O <=> Dehydroepiandrosterone + Sulfate (R03404, EC 3.1.6.2). Catalysed by steryl-sulfatase: STS.
- Dehydroepiandrosterone => Androstenediol. Androstenediol + NAD+ <=> Dehydroepiandrosterone + NADH + H+ (R03406, EC 1.1.1.51). Catalysed by aldo-keto reductase family 1 member C3: 105826891, 105826910, 105826913.
- Androstenediol => Testosterone. Testosterone + H+ + NADH <=> Androstenediol + NAD+ (R02499, EC 1.1.1.145, 5.3.3.1). Catalysed by 3beta-hydroxy-Delta5-steroid dehydrogenase / steroid Delta-isomerase: HSD3B2.
- Testosterone => 5beta-Dihydrotestosterone. 5beta-Dihydrotestosterone + NADP+ <=> Testosterone + NADPH + H+ (R02498, EC 1.3.1.3). Catalysed by 3-oxo-5-beta-steroid 4-dehydrogenase: AKR1D1.
- Testosterone => 19-Hydroxytestosterone. Testosterone + [Reduced NADPH---hemoprotein reductase] + Oxygen <=> 19-Hydroxytestosterone + [Oxidized NADPH---hemoprotein reductase] + H2O (R02501, EC 1.14.14.14). Catalysed by aromatase: CYP19A1.
- 19-Hydroxytestosterone => 19-Oxotestosterone. 19-Hydroxytestosterone + [Reduced NADPH---hemoprotein reductase] + Oxygen <=> 19-Oxotestosterone + [Oxidized NADPH---hemoprotein reductase] + 2 H2O (R04761, EC 1.14.14.14). Catalysed by aromatase: CYP19A1.
- 19-Oxotestosterone => Estradiol-17beta. 19-Oxotestosterone + Oxygen + [Reduced NADPH---hemoprotein reductase] <=> Estradiol-17beta + Formate + [Oxidized NADPH---hemoprotein reductase] + H2O (R03087, EC 1.14.14.14). Catalysed by aromatase: CYP19A1.
- Estradiol-17beta <=> Estrone. Estradiol-17beta + NAD+ <=> Estrone + NADH + H+ (R02352, EC 1.1.1.51, 1.1.1.62). Catalysed by 17beta-estradiol 17-dehydrogenase: HSD17B1; aldo-keto reductase family 1 member C3: 105826891, 105826910, 105826913; 17beta-estradiol 17-dehydrogenase / very-long-chain 3-oxoacyl-CoA reductase: HSD17B12; 17beta-estradiol 17-dehydrogenase / 3alpha(17beta)-hydroxysteroid dehydrogenase (NAD+): HSD17B2; 17beta-estradiol 17-dehydrogenase / all-trans-retinol dehydrogenase (NAD+) / 3alpha(17beta)-hydroxysteroid dehydrogenase (NAD+): 105816028; 17beta-estradiol 17-dehydrogenase / 3alpha(17beta)-hydroxysteroid dehydrogenase (NAD+) / 3-oxoacyl-[acyl-carrier protein] reductase alpha subunit: HSD17B8; 17beta-estradiol 17-dehydrogenase / 3beta-hydroxysteroid 3-dehydrogenase: HSD17B7.
- Estrone => 2-Hydroxyestrone. Estrone + H+ + Oxygen + NADH <=> 2-Hydroxyestrone + NAD+ + H2O (R02354, EC 1.14.14.1). Catalysed by cytochrome P450 family 1 subfamily A1: CYP1A1 (105807306).
- 2-Hydroxyestrone => 2-Methoxyestrone. 2-Hydroxyestrone + S-Adenosyl-L-methionine <=> 2-Methoxyestrone + S-Adenosyl-L-homocysteine (R04762, EC 2.1.1.6). Catalysed by catechol O-methyltransferase: COMT (105818858).
- 2-Methoxyestrone => 2-Methoxyestrone 3-glucuronide. 2-Methoxyestrone + UDP-glucuronate <=> 2-Methoxyestrone 3-glucuronide + UDP (R04353, EC 2.4.1.17). Catalysed by glucuronosyltransferase: 105809070, 105811595, 105813987, 105819285, 105819289, 105819290, 105819296, 105819298, 105819299, 105819301, 105822366, 105822636, UGT2A1.
- Estrone => 2-Hydroxyestrone. Estrone + H+ + Oxygen + NADPH <=> 2-Hydroxyestrone + NADP+ + H2O (R02355, EC 1.14.14.1). Catalysed by cytochrome P450 family 1 subfamily A1: CYP1A1.
- Estrone => 16alpha-Hydroxyestrone. Estrone + H+ + Oxygen + NADPH <=> 16alpha-Hydroxyestrone + NADP+ + H2O (R02356, EC 1.14.14.1, 1.14.14.-). Catalysed by cytochrome P450 family 3 subfamily A: CYP3A5 (105806022), CYP3A201 (105806023); cytochrome P450 family 3 subfamily A4: CYP3A202 (105806078).
- Estrone => Estrone glucuronide. Estrone + UDP-glucuronate <=> Estrone glucuronide + UDP (R02358, EC 2.4.1.17). Catalysed by glucuronosyltransferase: 105809070, 105811595, 105813987, 105819285, 105819289, 105819290, 105819296, 105819298, 105819299, 105819301, 105822366, 105822636, UGT2A1.
- Estradiol-17beta <=> Estrone. Estradiol-17beta + NADP+ <=> Estrone + NADPH + H+ (R02353, EC 1.1.1.51, 1.1.1.62). Catalysed by 17beta-estradiol 17-dehydrogenase: HSD17B1; aldo-keto reductase family 1 member C3: 105826891, 105826910, 105826913; 17beta-estradiol 17-dehydrogenase / very-long-chain 3-oxoacyl-CoA reductase: HSD17B12; 17beta-estradiol 17-dehydrogenase / 3alpha(17beta)-hydroxysteroid dehydrogenase (NAD+): HSD17B2; 17beta-estradiol 17-dehydrogenase / all-trans-retinol dehydrogenase (NAD+) / 3alpha(17beta)-hydroxysteroid dehydrogenase (NAD+): 105816028; 17beta-estradiol 17-dehydrogenase / 3alpha(17beta)-hydroxysteroid dehydrogenase (NAD+) / 3-oxoacyl-[acyl-carrier protein] reductase alpha subunit: HSD17B8; 17beta-estradiol 17-dehydrogenase / 3beta-hydroxysteroid 3-dehydrogenase: HSD17B7.
- Estradiol-17beta => 2-Hydroxyestradiol. Estradiol-17beta + H+ + Oxygen + NADH <=> 2-Hydroxyestradiol + NAD+ + H2O (R03088, EC 1.14.14.1). Catalysed by cytochrome P450 family 1 subfamily B1: CYP1B1 (105818018).
- 2-Hydroxyestradiol => 2-Methoxy-17beta-estradiol. 2-Hydroxyestradiol + S-Adenosyl-L-methionine <=> 2-Methoxy-17beta-estradiol + S-Adenosyl-L-homocysteine (R04764, EC 2.1.1.6). Catalysed by catechol O-methyltransferase: COMT.
- 2-Methoxy-17beta-estradiol => 2-Methoxy-estradiol-17beta 3-glucuronide. 2-Methoxy-17beta-estradiol + UDP-glucuronate <=> 2-Methoxy-estradiol-17beta 3-glucuronide + UDP (R04354, EC 2.4.1.17). Catalysed by glucuronosyltransferase: 105809070, 105811595, 105813987, 105819285, 105819289, 105819290, 105819296, 105819298, 105819299, 105819301, 105822366, 105822636, UGT2A1.
- Estradiol-17beta => Estriol. Estradiol-17beta + H+ + Oxygen + NADPH <=> Estriol + NADP+ + H2O (R03089, EC 1.14.14.1). Catalysed by cytochrome P450 family 1 subfamily A1: CYP1A1.
- Estriol <=> 16alpha-Hydroxyestrone. Estriol + NAD+ <=> 16alpha-Hydroxyestrone + NADH + H+ (R04681, EC 1.1.1.62). Catalysed by 17beta-estradiol 17-dehydrogenase: HSD17B1; 17beta-estradiol 17-dehydrogenase / very-long-chain 3-oxoacyl-CoA reductase: HSD17B12; 17beta-estradiol 17-dehydrogenase / 3alpha(17beta)-hydroxysteroid dehydrogenase (NAD+): HSD17B2; 17beta-estradiol 17-dehydrogenase / all-trans-retinol dehydrogenase (NAD+) / 3alpha(17beta)-hydroxysteroid dehydrogenase (NAD+): 105816028; 17beta-estradiol 17-dehydrogenase / 3alpha(17beta)-hydroxysteroid dehydrogenase (NAD+) / 3-oxoacyl-[acyl-carrier protein] reductase alpha subunit: HSD17B8; 17beta-estradiol 17-dehydrogenase / 3beta-hydroxysteroid 3-dehydrogenase: HSD17B7.
- Estriol <=> 16alpha-Hydroxyestrone. Estriol + NADP+ <=> 16alpha-Hydroxyestrone + NADPH + H+ (R04682, EC 1.1.1.62). Catalysed by 17beta-estradiol 17-dehydrogenase: HSD17B1; 17beta-estradiol 17-dehydrogenase / very-long-chain 3-oxoacyl-CoA reductase: HSD17B12; 17beta-estradiol 17-dehydrogenase / 3alpha(17beta)-hydroxysteroid dehydrogenase (NAD+): HSD17B2; 17beta-estradiol 17-dehydrogenase / all-trans-retinol dehydrogenase (NAD+) / 3alpha(17beta)-hydroxysteroid dehydrogenase (NAD+): 105816028; 17beta-estradiol 17-dehydrogenase / 3alpha(17beta)-hydroxysteroid dehydrogenase (NAD+) / 3-oxoacyl-[acyl-carrier protein] reductase alpha subunit: HSD17B8; 17beta-estradiol 17-dehydrogenase / 3beta-hydroxysteroid 3-dehydrogenase: HSD17B7.
- Estriol => 16-Glucuronide-estriol. UDP-glucuronate + Estriol <=> UDP + 16-Glucuronide-estriol (R04683, EC 2.4.1.17). Catalysed by glucuronosyltransferase: 105809070, 105811595, 105813987, 105819285, 105819289, 105819290, 105819296, 105819298, 105819299, 105819301, 105822366, 105822636, UGT2A1.
- Estradiol-17beta => 2-Hydroxyestradiol. Estradiol-17beta + H+ + Oxygen + NADPH <=> 2-Hydroxyestradiol + NADP+ + H2O (R03090, EC 1.14.14.1). Catalysed by cytochrome P450 family 1 subfamily B1: CYP1B1.
- Estradiol-17beta => Estradiol-17beta 3-glucuronide. Estradiol-17beta + UDP-glucuronate <=> Estradiol-17beta 3-glucuronide + UDP (R03091, EC 2.4.1.17). Catalysed by glucuronosyltransferase: 105809070, 105811595, 105813987, 105819285, 105819289, 105819290, 105819296, 105819298, 105819299, 105819301, 105822366, 105822636, UGT2A1.
- Testosterone => Testosterone glucuronide. Testosterone + UDP-glucuronate <=> Testosterone glucuronide + UDP (R02502, EC 2.4.1.17). Catalysed by glucuronosyltransferase: 105809070, 105811595, 105813987, 105819285, 105819289, 105819290, 105819296, 105819298, 105819299, 105819301, 105822366, 105822636, UGT2A1.
- Dehydroepiandrosterone => Androstenediol. Androstenediol + NADP+ <=> Dehydroepiandrosterone + NADPH + H+ (R03407, EC 1.1.1.51). Catalysed by aldo-keto reductase family 1 member C3: 105826891, 105826910, 105826913.
- Dehydroepiandrosterone <=> 16alpha-Hydroxydehydroepiandrosterone. Dehydroepiandrosterone + H+ + Oxygen + NADPH <=> 16alpha-Hydroxydehydroepiandrosterone + NADP+ + H2O (R03408, EC 1.14.14.1, 1.14.14.-). Catalysed by cytochrome P450 family 1 subfamily A1: CYP1A1; cytochrome P450 family 1 subfamily A2: CYP1A2 (105807254); cytochrome P450 family 2 subfamily B: 105820475, 105820477, CYP2B6 (105820598); cytochrome P450 family 2 subfamily C: 105818461, CYP2C23 (105824363); cytochrome P450 family 2 subfamily E1: CYP2E1 (105823486); cytochrome P450 family 3 subfamily A: CYP3A5, CYP3A201; cytochrome P450 family 3 subfamily A4: CYP3A202.
- 16alpha-Hydroxydehydroepiandrosterone => 16alpha-Hydroxyandrost-4-ene-3,17-dione. 16alpha-Hydroxyandrost-4-ene-3,17-dione + H+ + NADH <=> 16alpha-Hydroxydehydroepiandrosterone + NAD+ (R04678, EC 1.1.1.145, 5.3.3.1). Catalysed by 3beta-hydroxy-Delta5-steroid dehydrogenase / steroid Delta-isomerase: HSD3B2.
- Dehydroepiandrosterone => 7alpha-Hydroxydehydroepiandrosterone. Dehydroepiandrosterone + Oxygen + [Reduced NADPH---hemoprotein reductase] <=> 7alpha-Hydroxydehydroepiandrosterone + [Oxidized NADPH---hemoprotein reductase] + H2O (R08961, EC 1.14.14.23). Catalysed by cholesterol 7alpha-monooxygenase: CYP7A1 (105824071).
- Aldosterone => 11beta,21-Dihydroxy-3,20-oxo-5beta-pregnan-18-al. 11beta,21-Dihydroxy-3,20-oxo-5beta-pregnan-18-al + NADP+ <=> Aldosterone + NADPH + H+ (R03713, EC 1.3.1.3). Catalysed by 3-oxo-5-beta-steroid 4-dehydrogenase: AKR1D1.
- Cortisone => 17alpha,21-Dihydroxy-5beta-pregnane-3,11,20-trione. 17alpha,21-Dihydroxy-5beta-pregnane-3,11,20-trione + NADP+ <=> Cortisone + NADPH + H+ (R02893, EC 1.3.1.3). Catalysed by 3-oxo-5-beta-steroid 4-dehydrogenase: AKR1D1.
- Tetrahydrocorticosterone => 3alpha,21-Dihydroxy-5beta-pregnane-11,20-dione. Tetrahydrocorticosterone + NADP+ <=> 3alpha,21-Dihydroxy-5beta-pregnane-11,20-dione + NADPH + H+ (R04840, EC 1.1.1.146). Catalysed by corticosteroid 11-beta-dehydrogenase isozyme 1: HSD11B1, HSD11B1L.

Other genes on the map:
- DHRS11 (105813872): dehydrogenase/reductase SDR family member 11 [K22970; EC 1.1.1.62, 1.1.1.270]

Compounds on the reference map, across all species:
Cholesterol; Androstenedione; Progesterone; Estrone; Androsterone; Testosterone; 5alpha-Androstane-3,17-dione; Cortisol; Cortisone; Estradiol-17beta; 18-Hydroxycorticosterone; 17alpha-Hydroxyprogesterone; Dehydroepiandrosterone; Aldosterone; Pregnenolone; Corticosterone; 4-Methylpentanal; Estradiol-17alpha; Estrone 3-sulfate; 11-Deoxycorticosterone; 5alpha-Pregnane-3,20-dione; 11alpha-Hydroxyprogesterone; 5beta-Androstane-3,17-dione; Androstan-3alpha,17beta-diol; Dihydrotestosterone; 6beta-Hydroxy-17beta-estradiol; 20alpha-Hydroxy-4-pregnen-3-one; Androstenediol; Etiocholanolone; 17alpha,20alpha-Dihydroxypregn-4-en-3-one; Dehydroepiandrosterone sulfate; Testololactone; 17alpha-Hydroxypregnenolone; 16alpha-Hydroxydehydroepiandrosterone; 16alpha-Hydroxyandrost-4-ene-3,17-dione; Estriol; 11beta-Hydroxyandrost-4-ene-3,17-dione; Adrenosterone; 19-Hydroxyandrost-4-ene-3,17-dione; 7alpha-Hydroxytestosterone; 5beta-Dihydrotestosterone; 19-Hydroxytestosterone; 19-Oxotestosterone; 7alpha-Hydroxyandrost-4-ene-3,17-dione; 19-Oxoandrost-4-ene-3,17-dione; 2-Hydroxyestrone; 2-Methoxyestrone; 16alpha-Hydroxyestrone; 2-Hydroxyestradiol; 2-Methoxy-17beta-estradiol; 17alpha,21-Dihydroxy-5beta-pregnane-3,11,20-trione; Tetrahydrocortisone; Dihydrocortisol; Urocortisol; 11beta,21-Dihydroxy-3,20-oxo-5beta-pregnan-18-al; 3alpha,11beta,21-Trihydroxy-20-oxo-5beta-pregnan-18-al; 11beta,21-Dihydroxy-5beta-pregnane-3,20-dione; Tetrahydrocorticosterone; 21-Hydroxy-5beta-pregnane-3,11,20-trione; 3alpha,21-Dihydroxy-5beta-pregnane-11,20-dione; 5beta-Pregnane-3,20-dione; Pregnanolone; Cortolone; Cortol; 3alpha,20alpha,21-Trihydroxy-5beta-pregnan-11-one; Pregnanediol; 21-Hydroxypregnenolone; 17alpha,21-Dihydroxypregnenolone; 11-Deoxycortisol; 11beta,17alpha,21-Trihydroxypregnenolone; 11-Dehydrocorticosterone; 21-Deoxycortisol; 11beta-Hydroxyprogesterone; 17alpha,20alpha-Dihydroxycholesterol; 20alpha-Hydroxycholesterol; 20alpha,22beta-Dihydroxycholesterol; 22(R)-Hydroxycholesterol; Estradiol-17beta 3-glucuronide; 16-Glucuronide-estriol; Estradiol-17beta 3-sulfate; 2-Methoxyestrone 3-sulfate; 2-Methoxyestradiol-17beta 3-sulfate; 2-Methoxy-estradiol-17beta 3-glucuronide; 2-Methoxyestrone 3-glucuronide; Estrone glucuronide; Testosterone glucuronide; Androsterone glucuronide; Etiocholan-3alpha-ol-17-one 3-glucuronide; Allopregnanolone; Allotetrahydrodeoxycorticosterone; 7alpha-Hydroxypregnenolone; Aldosterone hemiacetal; 5alpha-Dihydrodeoxycorticosterone; 5alpha-Pregnan-20alpha-ol-3-one; 5alpha-Pregnane-3alpha,20alpha-diol; Cholesterol sulfate; 3beta-Hydroxypregn-5-en-20-one sulfate; 7alpha-Hydroxydehydroepiandrosterone; 11beta,17beta-Dihydroxy-4-androsten-3-one; 5alpha-Pregnan-17alpha-ol-3,20-dione; 5alpha-Pregnane-3alpha,17alpha-diol-20-one

Modules complete in this genome:
- Steroid hormone biosynthesis, cholesterol => pregnenolone => progesterone (M00107)
- C21-Steroid hormone biosynthesis, progesterone => corticosterone/aldosterone (M00108)
- C19/C18-Steroid hormone biosynthesis, pregnenolone => androstenedione => estrone (M00110)
- C19-Steroid hormone biosynthesis (androgen backdoor pathway), pregnenolone => androsterone => dihydrotestosterone (M00977)
- C19-Steroid hormone biosynthesis, pregnenolone => testosterone => dihydrotestosterone (M00976)

Related pathways:
- Steroid biosynthesis
